A KEGG organism pathway
Organism: Methylotuvimicrobium alcaliphilum (Prokaryotes > Bacteria > other Gammaproteobacteria > Methylotuvimicrobium)
Projected from a reference pathway through KEGG orthologs, so not all of it need apply to this organism.

[Reactions]
  3-Oxo-OPC8-CoA => OPC6-CoA. OPC6-CoA + Acetyl-CoA <=> CoA + 3-Oxo-OPC8-CoA (R07891, EC 2.3.1.16). Catalysed by acetyl-CoA acyltransferase: fadA (MEALZ_0454).
  3-Oxo-OPC6-CoA => OPC4-CoA. OPC4-CoA + Acetyl-CoA <=> CoA + 3-Oxo-OPC6-CoA (R07895, EC 2.3.1.16). Catalysed by acetyl-CoA acyltransferase: fadA.
  3-Oxo-OPC4-CoA => (+)-7-Isojasmonic acid CoA. (+)-7-Isojasmonic acid CoA + Acetyl-CoA <=> CoA + 3-Oxo-OPC4-CoA (R07899, EC 2.3.1.16). Catalysed by acetyl-CoA acyltransferase: fadA.

This pathway is alpha-Linolenic acid metabolism - Methylotuvimicrobium alcaliphilum.
KEGG pathway mah00592
Class: Metabolism > Lipid metabolism
